Nitrogen metabolism in Chromobacterium haemolyticum DSM 19808
Subsystem of EMBL GEMs Chromobacterium haemolyticum DSM 19808, a genome-scale metabolic model of Chromobacterium haemolyticum DSM 19808. It holds 10 reactions and 10 genes.
The model file names no subsystems; reactions are grouped by the subsystem or pathway that their identifiers have in BiGG, VMH, KEGG or MetaCyc, so a group may be only a fragment of its pathway.

1. Agmatine deaminase, EC 3.5.3.12
   Agmatine + H2O → H+ + Ammonium + N-Carbamoylputrescine  (cytosol)
   Genes: WP_043633654.1

2. N-carbamoylputrescine amidohydrolase
   2 H+ + 2 H2O + N-Carbamoylputrescine → Bicarbonate + Ammonium + Putrescine  (cytosol)
   Genes: WP_052370426.1

3. Cyanate aminohydrolase, EC 4.2.1.104
   Cyanate + 3 H+ + Bicarbonate → 2 CO2 + Ammonium  (cytosol)
   Genes: WP_043636276.1

4. Allantoinase, EC 3.5.2.5
   Allantoin + H2O → Allantoate + H+  (cytosol)
   Genes: WP_043638246.1

5. Carbamate kinase, EC 2.7.2.2
   ATP + CO2 + Ammonium ⇌ ADP + Carbamoyl phosphate + 2 H+  (cytosol)
   Genes: WP_043637840.1

6. GLYCL 2, EC 2.1.2.10
   CO2 + 5,10-Methylenetetrahydrofolate + Nicotinamide adenine dinucleotide - reduced + Ammonium → Glycine + Nicotinamide adenine dinucleotide + 5,6,7,8-Tetrahydrofolate  (cytosol)
   Genes: WP_043635904.1

7. Nitric oxide dioxygenase, EC 1.14.12.17
   Nicotinamide adenine dinucleotide - reduced + 2 Nitric oxide + 2 O2 → H+ + Nicotinamide adenine dinucleotide + 2 Nitrate  (cytosol)
   Genes: WP_043631103.1

8. Nitric oxide dioxygenase, EC 1.14.12.17
   Nicotinamide adenine dinucleotide phosphate - reduced + 2 Nitric oxide + 2 O2 → H+ + Nicotinamide adenine dinucleotide phosphate + 2 Nitrate  (cytosol)
   Genes: WP_043631103.1

9. Nitric Oxide reductase (cytochrome b) periplasmic
   Menaquinol 8 [cytosol] + 2 Nitric oxide [periplasm] → Menaquinone 8 [cytosol] + H2O [periplasm] + Nitrous oxide [periplasm]
   Genes: WP_043635091.1

10. Ureidoglycolate hydrolase, EC 3.5.3.19
   2 H+ + H2O + (-)-Ureidoglycolate → CO2 + Glyoxylate + 2 Ammonium  (cytosol)
   Genes: WP_043637127.1 or WP_043638238.1